Pathway: Quorum sensing - Natronomonas halophila
KEGG pathway nho02024
Organism: Natronomonas halophila (Prokaryotes > Archaea > Methanobacteriota > Natronomonas)
Derived from the reference map by orthology, which does not show that the pathway is active here.
Only part of this genome's gene assignments is listed here.
Class: Cellular Processes > Cellular community - prokaryotes

Genes
* HWV23_12615: anthranilate synthase component I family protein [K01657; EC 4.1.3.27]
* HWV23_12620: aminodeoxychorismate/anthranilate synthase component II [K01658; EC 4.1.3.27]
* HWV23_00375: AMP-binding protein [K01897; EC 6.2.1.3]
* HWV23_00460: AMP-binding protein [K01897; EC 6.2.1.3]
* HWV23_15995: long-chain fatty acid--CoA ligase [K01897; EC 6.2.1.3]
* HWV23_11600: ABC transporter ATP-binding protein [K01995]
* HWV23_00350: ABC transporter ATP-binding protein [K01996]
* HWV23_11595: ABC transporter ATP-binding protein [K01996]
* HWV23_00370: ABC transporter substrate-binding protein [K01999]
* HWV23_08350: ABC transporter substrate-binding protein [K01999]
* HWV23_10425: ABC transporter substrate-binding protein [K01999]
* HWV23_11610: ABC transporter substrate-binding protein [K01999]
* HWV23_07530: ABC transporter ATP-binding protein [K02031]
* secY (HWV23_02925): preprotein translocase subunit SecY [K03076]
* ffh (HWV23_07415): signal recognition particle subunit SRP54 [K03106; EC 3.6.5.4]
* ftsY (HWV23_06075): fused signal recognition particle receptor [K03110]
